Organism: Quercus lobata
Source: MapMan bin assignment (PLAZA 5.0)

Genes assigned to this bin (1):
- PSD2

MapMan bin: Lipid metabolism > glycerolipid biosynthesis > phosphatidylethanolamine > extramitochondrial phosphatidylserine decarboxylation pathway > phosphatidylserine decarboxylase
Identifier: 5.2.4.2.1
Parent bin: Lipid metabolism > glycerolipid biosynthesis > phosphatidylethanolamine > extramitochondrial phosphatidylserine decarboxylation pathway
